Organism: Capsicum annuum
Source: MapMan bin assignment (PLAZA 5.0)

Genes assigned to this bin (1):
- CAN.G163.4

MapMan bin: Cell cycle organisation > DNA replication > elongation > DNA polymerase alpha complex > replication fork tethering component POLA2
Identifier: 13.2.3.1.2
Parent bin: Cell cycle organisation > DNA replication > elongation > DNA polymerase alpha complex
